EMBL GEMs Gordonia hirsuta DSM 44140 NBRC 16056: Carbohydrates and related molecules
Organism: Gordonia hirsuta DSM 44140 NBRC 16056
5 reactions and 2 genes.
The model file names no subsystems; reactions are grouped by the subsystem or pathway that their identifiers have in BiGG, VMH, KEGG or MetaCyc, so a group may be only a fragment of its pathway.

- H2O + NAD+ + Propanal -> 2 H+ + NADH + Propionate (n-C3:0) in the cytosol. Aldehyde dehydrogenase  propanal  NAD, encoded by WP_005936876.1.
- H2O + NAD+ + Aminoacetaldehyde -> Glycine + H+ + NADH in the cytosol. Aldehyde dehydrogenase  aminoacetaldehyde  NAD, encoded by WP_005936876.1.
- H2O + NAD+ + Hexanal -> 2 H+ + Hexanoate (n-C6:0) + NADH in the cytosol. Aldehyde dehydrogenase  hexanal  NAD (EC 1.2.1.3, 1.2.1.36, 1.2.1.48), encoded by WP_005936876.1.
- ATP + 2-Inosose -> ADP + Dihydroxyacetone phosphate + 2 H+ + Malonate semialdehyde in the cytosol. Inositol catabolic reactions  lumped, no gene assigned.
- Beta D glucose 6 phosphate <-> Beta D Glucose 1 phosphate in the cytosol. B phosphoglucomutase (EC 5.4.2.6), encoded by WP_005939496.1.